Histidine metabolism in Monodelphis domestica
Subsystem of 13616 (GEMsforTrophicLevels), a genome-scale metabolic model of Monodelphis domestica. It holds 20 reactions and 56 genes.

- acetylcarnosine + CoA + H+ <=> acetyl-CoA + carnosine in the cytosol. HMR_4426 (EC 2.3.1.88), encoded by NAA15 or NAA20 or NAA30 or NAA60 or NAA10. PMID 9916263, 11390029, 1127438.
- acetyl-CoA + S-[2-carboxy-1-(1H-imidazol-4-yl)ethyl]-L-cysteine => CoA + H+ + N-acetyl-S-[2-carboxy-1-(1H-imidazol-4-yl)ethyl]-L-cysteine in the cytosol. HMR_5338 (EC 2.3.1.199), encoded by ELOVL1 or ELOVL3 or ELOVL4 or ELOVL5 or ELOVL7 or ENSMODG00000025546 or ELOVL2. PMID 8898873, 11669511.
- H2O + N-acetyl-S-[2-carboxy-1-(1H-imidazol-4-yl)ethyl]-L-cysteine <=> acetate + S-[2-carboxy-1-(1H-imidazol-4-yl)ethyl]-L-cysteine in the cytosol. HMR_5339 (EC 3.5.1.-), encoded by NTAQ1 or SIRT7 or NTAN1 or ACER3 or ENSMODG00000005277 or SIRT5 or LOC100024438 or SIRT3 or LOC100024418 or ENSMODG00000025574 or OARD1 or ENSMODG00000047710 or ENSMODG00000049516. PMID 11669511, 8898873.
- 2 H2O + S-[2-carboxy-1-(1H-imidazol-4-yl)ethyl]glutathione <=> glutamate + glycine + S-[2-carboxy-1-(1H-imidazol-4-yl)ethyl]-L-cysteine in the cytosol. HMR_5336 (EC 3.5.1.-), encoded by NTAQ1 or SIRT7 or NTAN1 or ACER3 or ENSMODG00000005277 or SIRT5 or LOC100024438 or SIRT3 or LOC100024418 or ENSMODG00000025574 or OARD1 or ENSMODG00000047710 or ENSMODG00000049516.
- 5-formiminotetrahydrofolate + glutamate <=> H+ + N-formimino-L-glutamate + THF in the cytosol. HMR_4658 (EC 2.1.2.5), encoded by ENSMODG00000037655. PMID 10773664, 13672973, 14697341, 15272307, 7050870, 9677387.
- H2O + S-[2-carboxy-1-(1H-imidazol-4-yl)ethyl]-L-cysteine => NH4+ + S-[2-carboxy-1-(1H-imidazol-4-yl)ethyl]-3-thiolactate in the cytosol. HMR_5340 (EC 3.5.1.-), encoded by NTAQ1 or SIRT7 or NTAN1 or ACER3 or ENSMODG00000005277 or SIRT5 or LOC100024438 or SIRT3 or LOC100024418 or ENSMODG00000025574 or OARD1 or ENSMODG00000047710 or ENSMODG00000049516. PMID 11669511.
- H2O + imidazole-4-acetaldehyde + NAD+ => 2 H+ + imidazole-4-acetate + NADH in the mitochondria. HMR_8786 (EC 1.2.1.4, 1.2.1.5), encoded by ENSMODG00000000455 or ALDH7A1 or ALDH2 or ALDH1B1.
- 4-aminobutyrate + ATP + histidine => AMP + H+ + homocarnosine + PPi in the cytosol. Formation of homocarnosine (EC 6.3.2.11), encoded by LOC100028997. PMID 448355, 487087.
- H2O + homocarnosine => 4-aminobutyrate + histidine in the cytosol. Hydrolysis of homocarnosine (EC 3.4.13.18, 3.4.13.20), encoded by CNDP1 or CNDP2. PMID 2334521, 4026801.
- H+ + histidine => CO2 + histamine in the cytosol. HMR_4428 (EC 4.1.1.22, 4.1.1.28), encoded by HDC or DDC. PMID 11513473, 6778871.
- histamine + SAM => H+ + N-methylhistamine + SAH in the cytosol. HMR_4429 (EC 2.1.1.8), encoded by ENSMODG00000036842.
- H2O + N-methylhistamine + O2 => H+ + H2O2 + methylimidazole-acetaldehyde + NH3 in the cytosol. HMR_4430 (EC 1.4.3.4), encoded by AOC1 or LOC100011232 or MAOB or ENSMODG00000021093 or LOC107651099.
- H2O + methylimidazole-acetaldehyde + NAD+ => 2 H+ + methylimidazoleacetic acid + NADH in the cytosol. HMR_4431 (EC 1.2.1.5), encoded by LOC100020100 or LOC100020131 or ALDH1A3 or ALDH3B1.
- H2O + histamine + O2 => H+ + H2O2 + imidazole-4-acetaldehyde + NH3 in the cytosol. HMR_8783 (EC 1.4.3.6, 1.4.3.21, 1.4.3.22), encoded by AOC1 or LOC100011232 or LOC107651099.
- H2O + imidazole-4-acetaldehyde + NAD+ => 2 H+ + imidazole-4-acetate + NADH in the cytosol. HMR_8784 (EC 1.2.1.3), encoded by ENSMODG00000000455 or ALDH7A1 or ALDH9A1 or ALDH3A2 or ALDH2 or ALDH1B1.
- histidine => H+ + NH3 + urocanate in the cytosol. HMR_4437 (EC 4.3.1.3), encoded by HAL. PMID 9432011.
- H2O + urocanate => 4-imidazolone-5-propanoate in the cytosol. HMR_4712 (EC 4.2.1.49), encoded by UROC1. PMID 14702039.
- 4-imidazolone-5-propanoate + H2O => H+ + N-formimino-L-glutamate in the cytosol. HMR_4660 (EC 3.5.2.7), encoded by AMDHD1. PMID 13739526, 13914653.
- GSH + urocanate <=> S-[2-carboxy-1-(1H-imidazol-4-yl)ethyl]glutathione in the cytosol. HMR_5337 (EC 2.5.1.-), encoded by COX10 or ARID4B or UBIAD1 or ENSMODG00000011798 or DHDDS or LOC100020165. PMID 11669511.
- histidine + SAM <=> H+ + SAH + 3-Methylhistidine in the cytosol. Formation of Methyl-Histidine (EC 2.1.1.-), no gene assigned. PMID 21962087.

Genes: LOC100028997, CNDP1, CNDP2, NAA15, NAA20, NAA30, NAA60, NAA10, HDC, DDC, ENSMODG00000036842, AOC1, LOC100011232, MAOB, ENSMODG00000021093, LOC107651099, LOC100020100, LOC100020131, ALDH1A3, ALDH3B1, HAL, ENSMODG00000037655, AMDHD1, UROC1, NTAQ1, SIRT7, NTAN1, ACER3, ENSMODG00000005277, SIRT5, LOC100024438, SIRT3, LOC100024418, ENSMODG00000025574, OARD1, ENSMODG00000047710, ENSMODG00000049516, COX10, ARID4B, UBIAD1, ENSMODG00000011798, DHDDS, LOC100020165, ELOVL1, ELOVL3, ELOVL4, ELOVL5, ELOVL7, ENSMODG00000025546, ELOVL2, ENSMODG00000000455, ALDH7A1, ALDH9A1, ALDH3A2, ALDH2, ALDH1B1